A KEGG organism pathway
Organism: Bifidobacterium pseudocatenulatum (Prokaryotes > Bacteria > Actinomycetota > Bifidobacterium)
The steps and any description are KEGG's general ones. This genome's genes are matched to them by orthology.

Reaction sequence 1:
1) D-Fructose 6-phosphate => D-Glucosamine 6-phosphate. L-Glutamine + D-Fructose 6-phosphate <=> L-Glutamate + D-Glucosamine 6-phosphate (R00768, EC 2.6.1.16). Catalysed by glutamine---fructose-6-phosphate transaminase (isomerizing): BBPC_0509.
2) D-Glucosamine 6-phosphate <=> alpha-D-Glucosamine 1-phosphate. alpha-D-Glucosamine 1-phosphate <=> D-Glucosamine 6-phosphate (R02060, EC 5.4.2.10). Catalysed by phosphoglucosamine mutase: BBPC_1420.
3) alpha-D-Glucosamine 1-phosphate => N-Acetyl-alpha-D-glucosamine 1-phosphate. Acetyl-CoA + alpha-D-Glucosamine 1-phosphate <=> CoA + N-Acetyl-alpha-D-glucosamine 1-phosphate (R05332, EC 2.3.1.157). Catalysed by bifunctional UDP-N-acetylglucosamine pyrophosphorylase / glucosamine-1-phosphate N-acetyltransferase: BBPC_0888.
4) N-Acetyl-alpha-D-glucosamine 1-phosphate => UDP-N-acetyl-alpha-D-glucosamine. UTP + N-Acetyl-alpha-D-glucosamine 1-phosphate <=> Diphosphate + UDP-N-acetyl-alpha-D-glucosamine (R00416, EC 2.7.7.23). Catalysed by bifunctional UDP-N-acetylglucosamine pyrophosphorylase / glucosamine-1-phosphate N-acetyltransferase: BBPC_0888.
5) UDP-N-acetyl-alpha-D-glucosamine => UDP-N-acetyl-3-(1-carboxyvinyl)-D-glucosamine. Phosphoenolpyruvate + UDP-N-acetyl-alpha-D-glucosamine <=> UDP-N-acetyl-3-(1-carboxyvinyl)-D-glucosamine + Orthophosphate (R00660, EC 2.5.1.7). Catalysed by UDP-N-acetylglucosamine 1-carboxyvinyltransferase: BBPC_0192.
6) UDP-N-acetyl-3-(1-carboxyvinyl)-D-glucosamine => UDP-N-acetylmuramate. UDP-N-acetylmuramate + NAD+ <=> UDP-N-acetyl-3-(1-carboxyvinyl)-D-glucosamine + NADH + H+ (R03191, EC 1.3.1.98). Catalysed by UDP-N-acetylmuramate dehydrogenase: BBPC_0306. Alternatively: UDP-N-acetylmuramate + NADP+ <=> UDP-N-acetyl-3-(1-carboxyvinyl)-D-glucosamine + NADPH + H+ (R03192, EC 1.3.1.98). Catalysed by UDP-N-acetylmuramate dehydrogenase: BBPC_0306.

Reaction sequence 2:
1) alpha-D-Glucose => alpha-D-Glucose 6-phosphate. ATP + alpha-D-Glucose <=> ADP + alpha-D-Glucose 6-phosphate (R01786, EC 2.7.1.2). Catalysed by glucokinase: BBPC_1689. Alternatively: Polyphosphate + alpha-D-Glucose <=> Polyphosphate + alpha-D-Glucose 6-phosphate (R02189, EC 2.7.1.63). Catalysed by polyphosphate glucokinase: BBPC_1070.
2) alpha-D-Glucose 6-phosphate <=> D-Glucose 1-phosphate. D-Glucose 1-phosphate <=> alpha-D-Glucose 6-phosphate (R00959, EC 5.4.2.2). Catalysed by phosphoglucomutase: BBPC_0380.
3) D-Glucose 1-phosphate <=> UDP-glucose. UTP + D-Glucose 1-phosphate <=> Diphosphate + UDP-glucose (R00289, EC 2.7.7.9). Catalysed by UTP--glucose-1-phosphate uridylyltransferase: BBPC_0961.

Reaction sequence 3:
1) alpha-D-Galactose => alpha-D-Galactose 1-phosphate. ATP + alpha-D-Galactose <=> ADP + alpha-D-Galactose 1-phosphate (R01092, EC 2.7.1.6). Catalysed by galactokinase: BBPC_1460.
2) alpha-D-Galactose 1-phosphate <=> UDP-alpha-D-galactose. UDP-glucose + alpha-D-Galactose 1-phosphate <=> D-Glucose 1-phosphate + UDP-alpha-D-galactose (R00955, EC 2.7.7.12). Catalysed by UDPglucose--hexose-1-phosphate uridylyltransferase: BBPC_1461.

Reaction sequence 4:
1) UDP-glucose <=> UDP-alpha-D-galactose (R00291, EC 5.1.3.2). Catalysed by UDP-glucose 4-epimerase: BBPC_0418.
2) UDP-alpha-D-galactose <=> UDP-alpha-D-galactofuranose (R00505, EC 5.4.99.9). Catalysed by UDP-galactopyranose mutase: BBPC_0167.

Further reactions:
  D-Glucosamine 6-phosphate => D-Fructose 6-phosphate. D-Glucosamine 6-phosphate + H2O <=> D-Fructose 6-phosphate + Ammonia (R00765, EC 3.5.99.6). Catalysed by glucosamine-6-phosphate deaminase: BBPC_1687.
  Chitin => N-Acetyl-D-glucosamine. Chitin + H2O <=> N-Acetyl-D-glucosamine + Chitin (R01206, EC 3.2.1.14). Catalysed by chitinase: BBPC_1683.
  N-Acetyl-D-glucosamine 6-phosphate => D-Glucosamine 6-phosphate. N-Acetyl-D-glucosamine 6-phosphate + H2O <=> D-Glucosamine 6-phosphate + Acetate (R02059, EC 3.5.1.25). Catalysed by N-acetylglucosamine-6-phosphate deacetylase: BBPC_1686.
  Chitin => Chitobiose. Chitin + H2O <=> Chitobiose + Chitin (R02334, EC 3.2.1.14). Catalysed by chitinase: BBPC_1683.
  Chitobiose => N-Acetyl-D-glucosamine. Chitobiose + H2O <=> 2 N-Acetyl-D-glucosamine (R00022, EC 3.2.1.52). Catalysed by beta-N-acetylhexosaminidase: BBPC_0720.
  alpha-D-Glucose 6-phosphate <=> beta-D-Fructose 6-phosphate (R02740, EC 5.3.1.9). Catalysed by glucose-6-phosphate isomerase: BBPC_0244.
  alpha-D-Glucose 6-phosphate <=> D-Fructose 6-phosphate (R13199, EC 5.3.1.9). Catalysed by glucose-6-phosphate isomerase: BBPC_0244.
  D-Glucose 1-phosphate <=> ADP-glucose. ATP + D-Glucose 1-phosphate <=> Diphosphate + ADP-glucose (R00948, EC 2.7.7.27). Catalysed by glucose-1-phosphate adenylyltransferase: BBPC_0815.
  D-Glucose 1-phosphate => dTDP-glucose. dTTP + D-Glucose 1-phosphate <=> Diphosphate + dTDP-glucose (R02328, EC 2.7.7.24). Catalysed by glucose-1-phosphate thymidylyltransferase: BBPC_1649.
  1,4-beta-D-Xylan => D-Xylose. D-Xylose + 1,4-beta-D-Xylan <=> 1,4-beta-D-Xylan + H2O (R01433, EC 3.2.1.37). Catalysed by xylan 1,4-beta-xylosidase: BBPC_0315, BBPC_0450, BBPC_0467, BBPC_0472, BBPC_1382.
  UDP-L-arabinose <=> UDP-L-arabinofuranose (R09009, EC 5.4.99.9). Catalysed by UDP-galactopyranose mutase: BBPC_0167.
  Arabinan => L-Arabinose. Arabinan + H2O <=> Arabinan + L-Arabinose (R01762, EC 3.2.1.55). Catalysed by alpha-L-arabinofuranosidase: BBPC_0516, BBPC_1384.
  D-Fructose => D-Fructose 6-phosphate. ATP + D-Fructose <=> ADP + D-Fructose 6-phosphate (R00760, EC 2.7.1.4). Catalysed by fructokinase: BBPC_1264.

Compounds on the reference map, across all species:
UDP-glucose; D-Glucose; UDP-N-acetyl-alpha-D-glucosamine; UDP-alpha-D-galactose; D-Fructose 6-phosphate; D-Fructose; GDP-mannose; D-Glucose 1-phosphate; N-Acetyl-D-glucosamine; D-Mannose; UDP-glucuronate; D-Xylose; UDP-D-xylose; D-Glucuronate; UDP-N-acetyl-D-galactosamine; D-Arabinose; L-Arabinose; alpha-D-Glucose; D-Mannose 6-phosphate; GDP-L-fucose; D-Glucosamine; D-Galacturonate; D-Glucosamine 6-phosphate; N-Acetyl-D-glucosamine 6-phosphate; GDP-glucose; alpha-D-Galactose 1-phosphate; Chitin; ADP-glucose; CDP-glucose; UDP-D-galacturonate; D-Mannose 1-phosphate; N-Acetyl-D-mannosamine; alpha-D-Glucose 6-phosphate; Pectin; Chitosan; dTDP-glucose; UDP-L-arabinose; GDP-D-mannuronate; alpha-D-Galactose; L-Fucose; UDP-N-acetylmuramate; N-Acetyl-D-galactosamine; UDP-N-acetyl-D-mannosamine; UDP-apiose; Chitobiose; D-Galactosamine; GDP-L-galactose; 1,4-beta-D-Xylan; Arabinan; N-Acetylmuramate; L-Fucose 1-phosphate; UDP-alpha-D-galactofuranose; alpha-D-Xylose 1-phosphate; beta-L-Arabinose 1-phosphate; 1-Phospho-alpha-D-galacturonate; N-Acetyl-D-mannosamine 6-phosphate; N-Acetyl-alpha-D-glucosamine 1-phosphate; UDP-N-acetyl-3-(1-carboxyvinyl)-D-glucosamine; D-Glucuronate 1-phosphate; D-Glucosaminide; alpha-D-Glucosamine 1-phosphate; N-Acetyl-D-galactosamine 6-phosphate; D-Galactosamine 6-phosphate; UDP-6-sulfoquinovose; GDP-L-gulose; alpha-D-Arabinopyranose 1-phosphate; N-Acetylmuramic acid 6-phosphate; GDP-D-arabinopyranose; N-Acetyl-alpha-D-galactosamine 1-phosphate; UDP-L-arabinofuranose; 1,6-Anhydro-N-acetyl-beta-muramate; N-Acetylmuramic acid alpha-1-phosphate; alpha-D-Galactosamine 1-phosphate

This pathway is Amino sugar and nucleotide sugar metabolism - Bifidobacterium pseudocatenulatum.
KEGG pathway bpsc00520
Class: Metabolism > Glycan biosynthesis and metabolism

Modules complete in this genome:
  UDP-Glc biosynthesis, Glc => UDP-Glc (M00549)
  UDP-Gal biosynthesis, Gal => UDP-Gal (M00554)
  UDP-GlcNAc biosynthesis, prokaryotes, Fru-6P => UDP-GlcNAc (M00909)
  UDP-MurNAc biosynthesis, Fru-6P => UDP-MurNAc (M00995)
  UDP-Galf biosynthesis, UDP-Glc => UDP-Galf (M01004)

Related pathways:
  Glycolysis / Gluconeogenesis; Pentose and glucuronate interconversions; Fructose and mannose metabolism; Galactose metabolism; Starch and sucrose metabolism; Streptomycin biosynthesis; Polyketide sugar unit biosynthesis; Acarbose and validamycin biosynthesis; Biosynthesis of various nucleotide sugars; Peptidoglycan biosynthesis
